Coenzyme metabolism > chlorophyll metabolism > chlorophyll biosynthesis > magnesium-chelatase complex > component CHLI
Arabidopsis thaliana, MapMan bin assignment (MapMan store resource 532)

Identifier: 7.13.1.1.3
Parent bin: Coenzyme metabolism > chlorophyll metabolism > chlorophyll biosynthesis > magnesium-chelatase complex

Genes assigned to this bin (2):
- CHLI1 (P-loop containing nucleoside triphosphate hydrolases superfamily protein)
- CHLI2 (magnesium chelatase i2)
